AMP biosynthesis via de novo pathway in Lates calcarifer

Class: Purine metabolism. Proteins placed by automatic annotation (unreviewed entries).

Sub-pathway: AMP from IMP
Step 1 of 2: adenylosuccinate synthase (EC 6.3.4.4). Genes: ADSS2 (A0A4W6DJ77), ADSS1 (A0A4W6DS67), adssl (A0A4W6EZR3)
  IMP + L-aspartate + GTP = N(6)-(1,2-dicarboxyethyl)-AMP + GDP + phosphate + 2 H(+) [RHEA:15753]
Step 2 of 2: adenylosuccinate lyase (EC 4.3.2.2). Genes: ADSL (A0A4W6D5C5)
  N(6)-(1,2-dicarboxyethyl)-AMP = fumarate + AMP [RHEA:16853]
  (2S)-2-[5-amino-1-(5-phospho-beta-D-ribosyl)imidazole-4-carboxamido]succinate = 5-amino-1-(5-phospho-beta-D-ribosyl)imidazole-4-carboxamide + fumarate [RHEA:23920]
Step 2 of 2: adenylosuccinate lyase (EC 4.3.2.2). Genes: ADSL (A0A4W6D577)
  (2S)-2-[5-amino-1-(5-phospho-beta-D-ribosyl)imidazole-4-carboxamido]succinate = 5-amino-1-(5-phospho-beta-D-ribosyl)imidazole-4-carboxamide + fumarate [RHEA:23920]
  N(6)-(1,2-dicarboxyethyl)-AMP = fumarate + AMP [RHEA:16853]
